L-threonine biosynthesis in Pedobacter yulinensis

Class: Amino-acid biosynthesis. Proteins placed by automatic annotation (unreviewed entries).

Sub-pathway: L-threonine from L-aspartate
Step 1 of 5: aspartate kinase (EC 2.7.2.4). Genes: C7T94_09780 (A0A2T3HKF8), C7T94_12025 (A0A2T3HN22)
  L-aspartate + ATP = 4-phospho-L-aspartate + ADP [RHEA:23776]
Step 1 of 5: aspartate kinase (EC 2.7.2.4); homoserine dehydrogenase (EC 1.1.1.3). Genes: C7T94_05810 (A0A2T3HP80)
  L-aspartate + ATP = 4-phospho-L-aspartate + ADP [RHEA:23776]
  L-homoserine + NAD(+) = L-aspartate 4-semialdehyde + NADH + H(+) [RHEA:15757]
  L-homoserine + NADP(+) = L-aspartate 4-semialdehyde + NADPH + H(+) [RHEA:15761]
Step 2 of 5: aspartate-semialdehyde dehydrogenase (EC 1.2.1.11). Genes: asd (C7T94_00245, A0A2T3HQ60)
  L-aspartate 4-semialdehyde + phosphate + NADP(+) = 4-phospho-L-aspartate + NADPH + H(+) [RHEA:24284]
Step 3 of 5: homoserine dehydrogenase (EC 1.1.1.3). Genes: C7T94_12745 (A0A2T3HLT6)
  L-homoserine + NADP(+) = L-aspartate 4-semialdehyde + NADPH + H(+) [RHEA:15761]
Step 4 of 5: homoserine kinase (EC 2.7.1.39). Genes: thrB (C7T94_05815, A0A2T3HPA6)
  L-homoserine + ATP = O-phospho-L-homoserine + ADP + H(+) [RHEA:13985]
Step 5 of 5: threonine synthase (EC 4.2.3.1). Genes: C7T94_05820 (A0A2T3HP57)
  O-phospho-L-homoserine + H2O = L-threonine + phosphate [RHEA:10840]
